# Galactose metabolism - Erysipelothrix rhusiopathiae Fujisawa
KEGG pathway erh00052
Organism: Erysipelothrix rhusiopathiae Fujisawa (Prokaryotes > Bacteria > other Bacillota > Erysipelothrix)
Genes are placed on KEGG's reference pathway by orthology. The organism may not use every step.
Class: Metabolism > Carbohydrate metabolism

## Galactose degradation, Leloir pathway, galactose => alpha-D-glucose-1P (module M00632, partly present)
(1) D-Galactose <=> alpha-D-Galactose (R10619, EC 5.1.3.3). Catalysed by aldose 1-epimerase: galM (ERH_1081).
(2) alpha-D-Galactose => alpha-D-Galactose 1-phosphate. ATP + alpha-D-Galactose <=> ADP + alpha-D-Galactose 1-phosphate (R01092, EC 2.7.1.6). Catalysed by galactokinase: galK (ERH_1082).
(3) alpha-D-Galactose 1-phosphate + UDP-glucose <=> UDP-alpha-D-galactose + D-Glucose 1-phosphate. Reaction R00955. No gene is listed for this step.
(4) UDP-alpha-D-galactose <=> UDP-glucose. UDP-glucose <=> UDP-alpha-D-galactose (R00291, EC 5.1.3.2). Catalysed by UDP-glucose 4-epimerase: galE (ERH_1365).

## Further reactions
- D-Tagatose 6-phosphate <=> D-Tagatose 1,6-bisphosphate. D-Tagatose 6-phosphate + ATP <=> D-Tagatose 1,6-bisphosphate + ADP (R03236, EC 2.7.1.11). Catalysed by 6-phosphofructokinase 1: pfkA (ERH_1011); ATP-dependent phosphofructokinase / diphosphate-dependent phosphofructokinase: ERH_1051.
- D-Tagatose 1,6-bisphosphate <=> Glycerone phosphate + D-Glyceraldehyde 3-phosphate (R01069, EC 4.1.2.40). Catalysed by D-tagatose-1,6-bisphosphate aldolase subunit GatZ/KbaZ: agaZ (ERH_0277).
- D-Tagatose 6-phosphate <=> D-Tagatose 1,6-bisphosphate. CTP + D-Tagatose 6-phosphate <=> CDP + D-Tagatose 1,6-bisphosphate (R03237, EC 2.7.1.11). Catalysed by 6-phosphofructokinase 1: pfkA.
- D-Tagatose 6-phosphate <=> D-Tagatose 1,6-bisphosphate. UTP + D-Tagatose 6-phosphate <=> UDP + D-Tagatose 1,6-bisphosphate (R03238, EC 2.7.1.11). Catalysed by 6-phosphofructokinase 1: pfkA.
- D-Tagatose 6-phosphate <=> D-Tagatose 1,6-bisphosphate. ITP + D-Tagatose 6-phosphate <=> IDP + D-Tagatose 1,6-bisphosphate (R03239, EC 2.7.1.11). Catalysed by 6-phosphofructokinase 1: pfkA.
- Galactitol => Galactitol 1-phosphate. Galactitol + Protein N(pi)-phospho-L-histidine <=> Galactitol 1-phosphate + Protein histidine (R05570, EC 2.7.1.200). Catalysed by galactitol PTS system EIIA component: ERH_0134; galactitol PTS system EIIB component: ERH_0135; galactitol PTS system EIIC component: ERH_0133.
- Lactose => alpha-D-Glucose + D-Galactose. Lactose + H2O <=> alpha-D-Glucose + D-Galactose (R01678, EC 3.2.1.23). Catalysed by beta-galactosidase: ERH_0780.
- alpha-D-Glucose <=> alpha-D-Glucose 6-phosphate. ATP + alpha-D-Glucose <=> ADP + alpha-D-Glucose 6-phosphate (R01786, EC 2.7.1.2). Catalysed by glucokinase: glk.1 (ERH_0239), glk.2 (ERH_1009).
- Galactan => D-Galactose. Galactan + H2O <=> D-Galactose + Galactan (R01105, EC 3.2.1.23). Catalysed by beta-galactosidase: ERH_0780.
- D-Glucose 1-phosphate <=> alpha-D-Glucose 6-phosphate (R00959, EC 5.4.2.2). Catalysed by phosphoglucomutase: ERH_1579.
- N-Acetyl-D-galactosamine => N-Acetyl-D-galactosamine 6-phosphate. N-Acetyl-D-galactosamine + Protein N(pi)-phospho-L-histidine <=> N-Acetyl-D-galactosamine 6-phosphate + Protein histidine (R08366, EC 2.7.1.-). Catalysed by N-acetylgalactosamine PTS system EIIA component: ERH_0286, ERH_1208; N-acetylgalactosamine PTS system EIIB component: ERH_0284, ERH_1221; N-acetylgalactosamine PTS system EIIC component: ERH_0283, ERH_1220; N-acetylgalactosamine PTS system EIID component: ERH_0282, ERH_1219.
- D-Galactosamine 6-phosphate => D-Tagatose 6-phosphate. D-Galactosamine 6-phosphate + H2O <=> D-Tagatose 6-phosphate + Ammonia (R08365, EC 3.5.99.-). Catalysed by D-galactosamine 6-phosphate deaminase/isomerase: agaS (ERH_0287).
- D-Galactosamine => D-Galactosamine 6-phosphate. D-Galactosamine + Protein N(pi)-phospho-L-histidine <=> D-Galactosamine 6-phosphate + Protein histidine (R08367, EC 2.7.1.-). Catalysed by N-acetylgalactosamine PTS system EIIA component: ERH_0286, ERH_1208.
